Cyanoamino acid metabolism in Allisonella histaminiformans (metagenomic species pangenome msp_1114)
Subsystem of Gut microbiome atlas model msp_1114, a genome-scale metabolic model of Allisonella histaminiformans (metagenomic species pangenome msp_1114). It holds 5 reactions.
The model file names no subsystems; reactions are grouped by the subsystem or pathway that their identifiers have in BiGG, VMH, KEGG or MetaCyc, so a group may be only a fragment of its pathway.

- NH3 + L-Glutamate -> 2 H2O + H+ + 4-Amino-4-cyanobutanoic acid in the cytosol. gamma-Amino-gamma-cyanobutanoate aminohydrolase (EC 3.5.5.1), no gene assigned.
- H2O + (R)-Amygdalin -> D-Glucose + (R)-Prunasin in the cytosol. amygdalin beta-glucosidase (EC 3.2.1.117), no gene assigned.
- H2O + (R)-Prunasin -> D-Glucose + Mandelonitrile in the cytosol. (R)-Prunasin beta-D-glucohydrolase (EC 3.2.1.118), no gene assigned.
- NH3 + Alanine -> 2 H2O + H+ + alpha-Aminopropiononitrile in the cytosol. alpha-Aminopropiononitrile aminohydrolase (EC 3.5.5.1), no gene assigned.
- NH3 + L-Alanine -> 2 H2O + H+ + alpha-Aminopropiononitrile in the cytosol. nitrilase (EC 3.5.5.1), no gene assigned.